L-threonine biosynthesis

Organism: Zea mays Ms71
Source: MaizeGDB_E2P2_Ms71 E2P2 pathway table (computationally predicted pathway/genome database)

Reactions in order:
1. L-homoserine + ATP => H+ + O-phospho-L-homoserine + ADP (EC 2.7.1.39; HOMOSERKIN-RXN)
   enzyme: homoserine kinase, encoded by Zm00035ab269780
2. O-phospho-L-homoserine + H2O => phosphate + L-threonine (EC 4.2.3.1; THRESYN-RXN)
   enzyme: threonine synthase, encoded by Zm00035ab064700, Zm00035ab091220, Zm00035ab104070, Zm00035ab161060, Zm00035ab192760, Zm00035ab192770, Zm00035ab248770, Zm00035ab295240, Zm00035ab295250, Zm00035ab306090

Genes (11): Zm00035ab269780, Zm00035ab064700, Zm00035ab091220, Zm00035ab104070, Zm00035ab161060, Zm00035ab192760, Zm00035ab192770, Zm00035ab248770, Zm00035ab295240, Zm00035ab295250, Zm00035ab306090

Identifier: HOMOSER-THRESYN-PWY
Pathway class: L-threonine Biosynthesis
Linked pathways: L-threonine -> L-isoleucine biosynthesis I (from threonine); L-homoserine -> L-homoserine biosynthesis
Evidence in the reference record: experimental

Summary (from the reference record of this pathway):
General Background: The amino-acid L-aspartate is central to the synthesis of several other amino-acids (see superpathway of lysine, threonine and methionine biosynthesis II), amongst those is L-threonine. Although the pathway presented here starts from L-homoserine, the branch point in aspartate metabolism leading to threonine is O-phospho-L-homoserine. The conversion of L-homoserine into L-threonine involves two enzymes: homoserine kinase and threonine synthase. Both of these steps are catalyzed in the chloroplast.
